Target: Sptlc2
Organism: Mus musculus (translated from human by orthology)
Evidence: text mining, prediction, high-throughput screens or automatic expansion of pathway diagrams; not curated as such by hand
Identifier: P97363
Protein name: Serine palmitoyltransferase 2

Text-mined or predicted regulation:
1. Fos (Protein c-Fos) regulates transcription of Sptlc2 [ENCODE-proximal, PAZAR, DoRothEA confidence D; PMID 20139302]
2. Transcription factors without a cited paper, each regulates transcription of Sptlc2: Cebpa, Ctcf, Foxa1, Gata2, Hnf4a, Spi1, Stat1, Tfap2c [PAZAR, DoRothEA confidence D]; Cebpz, Irf3, Klf4, Meis1, Otx2 [ReMap, DoRothEA confidence D]; Ets1 [ARACNe-GTEx, JASPAR, PAZAR, DoRothEA confidence B]; Gata3 [ENCODE-proximal, PAZAR, DoRothEA confidence D]; Nfya, Nfyb, Sp1 [ENCODE-proximal]